Complex: Predicted complex MFAP1-PQBP1-PRPF38A-UBL5 and others
Organism: Homo sapiens
Complex Portal accession: CPX-18605

Components:
PQBP1 (Polyglutamine-binding protein 1, UniProt O60828)
MFAP1 (Microfibrillar-associated protein 1, UniProt P55081)
PRPF38A (Pre-mRNA-splicing factor 38A, UniProt Q8NAV1)
UBL5 (Ubiquitin-like protein 5, UniProt Q9BZL1)
WBP11 (WW domain-binding protein 11, UniProt Q9Y2W2)

hu.MAP: huMAP3_10063.1
Evidence: machine learning method evidence used in automatic assertion (ECO:0008004)